Coenzyme A biosynthesis in Aquipseudomonas alcaligenes NBRC 14159

Class: Cofactor biosynthesis. Proteins placed by automatic annotation (unreviewed entries).

Sub-pathway: CoA from (R)-pantothenate
Step 1 of 5: pantothenate kinase (EC 2.7.1.33). Genes: coaX (PA6_043_00450, U3BCY7)
  (R)-pantothenate + ATP = (R)-4'-phosphopantothenate + ADP + H(+) [RHEA:16373]
Step 3 of 5: phosphopantothenoylcysteine decarboxylase (EC 4.1.1.36); phosphopantothenate--cysteine ligase (CTP) (EC 6.3.2.5). Genes: coaBC (PA6_031_00280, U2ZS83)
  N-[(R)-4-phosphopantothenoyl]-L-cysteine + H(+) = (R)-4'-phosphopantetheine + CO2 [RHEA:16793]
  (R)-4'-phosphopantothenate + L-cysteine + CTP = N-[(R)-4-phosphopantothenoyl]-L-cysteine + CMP + diphosphate + H(+) [RHEA:19397]
Step 4 of 5: pantetheine-phosphate adenylyltransferase (EC 2.7.7.3). Genes: coaD (PA6_008_01100, U2ZKA3)
  (R)-4'-phosphopantetheine + ATP + H(+) = 3'-dephospho-CoA + diphosphate [RHEA:19801]
Step 5 of 5: dephospho-CoA kinase (EC 2.7.1.24). Genes: coaE (PA6_033_00660, U3B2Q5)
  3'-dephospho-CoA + ATP = ADP + CoA + H(+) [RHEA:18245]
